One subsystem of EMBL GEMs Streptomyces flavovariabilis NRRL B 16367, a genome-scale metabolic model of Streptomyces flavovariabilis NRRL B 16367: 10 reactions and 19 genes.
The model file names no subsystems; reactions are grouped by the subsystem or pathway that their identifiers have in BiGG, VMH, KEGG or MetaCyc, so a group may be only a fragment of its pathway.

reaction | equation | compartment | EC | gene rule | PMID
D-serine dehydrogenase | Nicotinamide adenine dinucleotide phosphate + D-Serine ⇌ 2-Aminomalonate semialdehyde + H+ + Nicotinamide adenine dinucleotide phosphate - reduced | cytosol | - | WP_031140908.1 | -
L-serine dehydrogenase | Nicotinamide adenine dinucleotide phosphate + L-Serine ⇌ 2-Aminomalonate semialdehyde + H+ + Nicotinamide adenine dinucleotide phosphate - reduced | cytosol | 1.1.1.276 | WP_031140908.1 or WP_031144048.1 | -
Glycerate kinase | ATP + (R)-Glycerate → D-Glycerate 2-phosphate + ADP + H+ | cytosol | 2.7.1.31 | WP_031131861.1 | -
Phosphoglycerate dehydrogenase | 3-Phospho-D-glycerate + Nicotinamide adenine dinucleotide → 3-Phosphohydroxypyruvate + H+ + Nicotinamide adenine dinucleotide - reduced | cytosol | 1.1.1.95 | WP_031130660.1 or WP_031130788.1 or WP_031137997.1 or WP_031143010.1 | -
Phosphoserine transaminase | 3-Phosphohydroxypyruvate + L-Glutamate → 2-Oxoglutarate + O-Phospho-L-serine | cytosol | 2.6.1.52 | WP_031135960.1 | -
Phosphoserine phosphatase (L-serine) | H2O + O-Phospho-L-serine → Phosphate + L-Serine | cytosol | 3.1.3.3 | WP_031142675.1 or WP_037668117.1 or WP_078899468.1 | -
Glycine hydroxymethyltransferase, reversible | L-Serine + 5,6,7,8-Tetrahydrofolate ⇌ Glycine + H2O + 5,10-Methylenetetrahydrofolate | cytosol | 2.1.2.1 | WP_031132925.1 or WP_031137899.1 or WP_031140680.1 | -
Glycine C-acetyltransferase | Acetyl-CoA + Glycine ⇌ L-2-Amino-3-oxobutanoate + Coenzyme A | cytosol | 2.3.1.37 | WP_031135190.1 | -
L-serine deaminase | L-Serine → Ammonium + Pyruvate | cytosol | 4.3.1.19 | WP_031132725.1 or WP_031137897.1 | -
L-threonine dehydrogenase | Nicotinamide adenine dinucleotide + L-Threonine → L-2-Amino-3-oxobutanoate + H+ + Nicotinamide adenine dinucleotide - reduced | cytosol | 1.1.1.103 | WP_031135188.1 or WP_031143526.1 | -

Subsystem: Glycine and Serine Metabolism